Organism: Sulfitobacter alexandrii. Proteins placed by automatic annotation (unreviewed entries).

Sub-pathway: CDP-diacylglycerol from sn-glycerol 3-phosphate
Step 1 of 3: glycerol-3-phosphate 1-O-acyltransferase (EC 2.3.1.15). Genes: BOO69_13590 (A0A1J0WJ19)
  sn-glycerol 3-phosphate + an acyl-CoA = a 1-acyl-sn-glycero-3-phosphate + CoA [RHEA:15325]
Step 3 of 3: phosphatidate cytidylyltransferase (EC 2.7.7.41). Genes: BOO69_09245 (A0A1J0WGY6)
  a 1,2-diacyl-sn-glycero-3-phosphate + CTP + H(+) = a CDP-1,2-diacyl-sn-glycerol + diphosphate [RHEA:16229]

Pathway: CDP-diacylglycerol biosynthesis (phospholipid metabolism) in Sulfitobacter alexandrii.
